Organism: Beta vulgaris subsp. vulgaris
Source: MapMan bin assignment (MapMan store resource 534)

Genes assigned to this bin (1):
- bv3_055960_ergr

MapMan bin: RNA biosynthesis > DNA-dependent RNA polymerase complexes > RNA polymerase III complex > subunit NRPC7
Identifier: 15.1.3.6
Parent bin: RNA biosynthesis > DNA-dependent RNA polymerase complexes > RNA polymerase III complex
